Arachidonic acid metabolism - Poecilia formosa (Amazon molly)
KEGG pathway pfor00590
Organism: Poecilia formosa (Amazon molly) (Eukaryotes > Animals > Fishes > other Teleostei)
The steps and any description are KEGG's general ones. This genome's genes are matched to them by orthology.
Class: Metabolism > Lipid metabolism

## Reactions
Phosphatidylcholine <=> Arachidonate. Phosphatidylcholine + H2O <=> 1-Acyl-sn-glycero-3-phosphocholine + Arachidonate (R01317, EC 3.1.1.4). Catalysed by secretory phospholipase A2: 103133329, pla2g12b (103134127), 103141376, pla2g1b (103141377), pla2g10 (103143796), pla2g12a (103143911), 103144577, 103146324, proca1 (103148529), pla2g3 (103155573); phospholipase B1, membrane-associated: 103135184, plb1 (103154957); cytosolic phospholipase A2: pla2g4ab (103137254), pla2g4c (103149264); calcium-independent phospholipase A2: pla2g6 (103154831); HRAS-like suppressor 3: 103132139, 103134901, 103136891, 103149421.
Arachidonate => Prostaglandin G2. Arachidonate + 2 Oxygen <=> Prostaglandin G2 (R01590, EC 1.14.99.1). Catalysed by prostaglandin-endoperoxide synthase 1: ptgs1 (103141975), ptgs1 (103151447); prostaglandin-endoperoxide synthase 2: ptgs2b (103137256).
Prostaglandin G2 => Prostaglandin H2. Prostaglandin H2 + Acceptor + H2O <=> Prostaglandin G2 + Reduced acceptor (R00073, EC 1.14.99.1). Catalysed by prostaglandin-endoperoxide synthase 1: ptgs1; prostaglandin-endoperoxide synthase 2: ptgs2b.
Prostaglandin F2alpha => 15-Keto-prostaglandin F2alpha. Prostaglandin F2alpha + NAD+ <=> 15-Keto-prostaglandin F2alpha + NADH + H+ (R02683, EC 1.1.1.141). Catalysed by 15-hydroxyprostaglandin dehydrogenase (NAD): 103132234, hpgd (103156435).
Prostaglandin H2 <=> Prostaglandin E2 (R02265, EC 5.3.99.3). Catalysed by microsomal prostaglandin-E synthase 2: ptgesl (103134914); microsomal prostaglandin-E synthase 1: ptges (103135925); cytosolic prostaglandin-E synthase: ptges3a (103141173), ptges3b (103147806).
Prostaglandin E2 => (5Z,13E)-11alpha-Hydroxy-9,15-dioxoprost-5,13-dienoate. Prostaglandin E2 + NAD+ <=> (5Z,13E)-11alpha-Hydroxy-9,15-dioxoprost-5,13-dienoate + NADH + H+ (R02580, EC 1.1.1.141). Catalysed by 15-hydroxyprostaglandin dehydrogenase (NAD): 103132234, hpgd.
(5Z,13E)-11alpha-Hydroxy-9,15-dioxoprost-5,13-dienoate => (5Z)-11alpha-Hydroxy-9,15-dioxoprostanoate. (5Z)-11alpha-Hydroxy-9,15-dioxoprostanoate + NAD+ <=> (5Z,13E)-11alpha-Hydroxy-9,15-dioxoprost-5,13-dienoate + NADH + H+ (R04556, EC 1.3.1.48). Catalysed by prostaglandin reductase 3: zadh2 (103143008); prostaglandin reductase 1: 103145969, 103145970; prostaglandin reductase 2: ptgr2 (103148328).
(5Z,13E)-11alpha-Hydroxy-9,15-dioxoprost-5,13-dienoate => (5Z)-11alpha-Hydroxy-9,15-dioxoprostanoate. (5Z)-11alpha-Hydroxy-9,15-dioxoprostanoate + NADP+ <=> (5Z,13E)-11alpha-Hydroxy-9,15-dioxoprost-5,13-dienoate + NADPH + H+ (R04557, EC 1.3.1.48). Catalysed by prostaglandin reductase 3: zadh2; prostaglandin reductase 1: 103145969, 103145970; prostaglandin reductase 2: ptgr2.
Prostaglandin E2 => Prostaglandin F2alpha. Prostaglandin F2alpha + NADP+ <=> Prostaglandin E2 + NADPH + H+ (R02581, EC 1.1.1.184, 1.1.1.189). Catalysed by carbonyl reductase 1: 103151904, 103151905.
Prostaglandin H2 <=> Prostaglandin D2 (R02266, EC 5.3.99.2). Catalysed by prostaglandin-H2 D-isomerase: ptgdsb.1 (103135250), 103142206.
Prostaglandin H2 <=> Prostaglandin I2 (R02267, EC 5.3.99.4). Catalysed by prostacyclin synthase: 103137429, 103150691.
Prostaglandin H2 <=> Thromboxane A2 (R02268, EC 5.3.99.5). Catalysed by thromboxane-A synthase: tbxas1 (103138851).
Prostaglandin H2 => Prostaglandin F2alpha. Thioredoxin + Prostaglandin H2 <=> Thioredoxin disulfide + Prostaglandin F2alpha (R09506, EC 1.11.1.20). Catalysed by prostamide/prostaglandin F2alpha synthase: prxl2b (103136509).
Arachidonate => 15(S)-HPETE. Arachidonate + Oxygen <=> 15(S)-HPETE (R01593, EC 1.13.11.33). Catalysed by arachidonate 15-lipoxygenase (second type) / 8-lipoxygenase (S-type): 103129739, 103136600, 103148488, 103148508, 103153212.
15(S)-HPETE => (15S)-15-Hydroxy-5,8,11-cis-13-trans-eicosatetraenoate. 2 Glutathione + 15(S)-HPETE <=> Glutathione disulfide + (15S)-15-Hydroxy-5,8,11-cis-13-trans-eicosatetraenoate + H2O (R07035, EC 1.11.1.12). Catalysed by phospholipid-hydroperoxide glutathione peroxidase: 103151222, 103151223, gpx4a (103155162).
15(S)-HPETE <=> 15H-11,12-EETA (R07042, EC 1.14.14.1). Catalysed by cytochrome P450 family 2 subfamily J: 103137021, 103137022, 103137164, 103137165.
15H-11,12-EETA => 11,12,15-THETA. 15H-11,12-EETA + H2O <=> 11,12,15-THETA (R07044, EC 1.14.14.1). Catalysed by cytochrome P450 family 2 subfamily J: 103137021, 103137022, 103137164, 103137165.
15(S)-HPETE <=> 11H-14,15-EETA (R07043, EC 1.14.14.1). Catalysed by cytochrome P450 family 2 subfamily J: 103137021, 103137022, 103137164, 103137165.
11H-14,15-EETA => 11,14,15-THETA. 11H-14,15-EETA + H2O <=> 11,14,15-THETA (R07045, EC 1.14.14.1). Catalysed by cytochrome P450 family 2 subfamily J: 103137021, 103137022, 103137164, 103137165.
Arachidonate => 5(S)-HPETE. Arachidonate + Oxygen <=> 5(S)-HPETE (R01595, EC 1.13.11.34). Catalysed by arachidonate 5-lipoxygenase: alox5a (103147712).
5(S)-HPETE => Leukotriene A4. 5(S)-HPETE <=> Leukotriene A4 + H2O (R03058, EC 1.13.11.34). Catalysed by arachidonate 5-lipoxygenase: alox5a.
Leukotriene A4 => Leukotriene B4. Leukotriene A4 + H2O <=> Leukotriene B4 (R03057, EC 3.3.2.6). Catalysed by leukotriene-A4 hydrolase: lta4h (103129566).
Leukotriene B4 => 12-Keto-leukotriene B4. Leukotriene B4 + NAD+ <=> 12-Keto-leukotriene B4 + H+ + NADH (R03863, EC 1.3.1.48). Catalysed by prostaglandin reductase 3: zadh2; prostaglandin reductase 1: 103145969, 103145970; prostaglandin reductase 2: ptgr2.
Leukotriene B4 => 12-Keto-leukotriene B4. Leukotriene B4 + NADP+ <=> 12-Keto-leukotriene B4 + H+ + NADPH (R03864, EC 1.3.1.48). Catalysed by prostaglandin reductase 3: zadh2; prostaglandin reductase 1: 103145969, 103145970; prostaglandin reductase 2: ptgr2.
Leukotriene A4 => Leukotriene C4. Leukotriene A4 + Glutathione <=> Leukotriene C4 (R03059, EC 4.4.1.20). Catalysed by leukotriene-C4 synthase: ltc4s (103130782).
Leukotriene C4 => Leukotriene D4. Leukotriene C4 + H2O <=> Leukotriene D4 + L-Glutamate (R09875, EC 3.4.19.14). Catalysed by gamma-glutamyltranspeptidase / glutathione hydrolase / leukotriene-C4 hydrolase: ggt5a (103141385), ggt1a (103141387), 103141404, ggt5b (103148775), ggt1b (103148782).
5(S)-HPETE => 5(S)-HETE. 2 Glutathione + 5(S)-HPETE <=> Glutathione disulfide + 5(S)-HETE + H2O (R07034, EC 1.11.1.12). Catalysed by phospholipid-hydroperoxide glutathione peroxidase: 103151222, 103151223, gpx4a.
Arachidonate => 12(S)-HPETE. Arachidonate + Oxygen <=> 12(S)-HPETE (R01596, EC 1.13.11.31). Catalysed by arachidonate 12-lipoxygenase: alox12 (103148853).
12(S)-HPETE <=> Hepoxilin A3 (R07039, EC 5.4.4.7). Catalysed by hydroperoxy icosatetraenoate dehydratase/isomerase: 103134921, 103134944.
12(S)-HPETE <=> Hepoxilin B3 (R07040, EC 5.4.4.7). Catalysed by hydroperoxy icosatetraenoate dehydratase/isomerase: 103134921, 103134944.
12(S)-HPETE => 12(S)-HETE. 2 Glutathione + 12(S)-HPETE <=> Glutathione disulfide + 12(S)-HETE + H2O (R13043, EC 1.11.1.12). Catalysed by phospholipid-hydroperoxide glutathione peroxidase: 103151222, 103151223, gpx4a.
12(S)-HPETE => 12-OxoETE. 12(S)-HPETE <=> 12-OxoETE + H2O (R13045, EC 4.2.1.152). Catalysed by hydroperoxy icosatetraenoate dehydratase/isomerase: 103134921, 103134944.
12(R)-HPETE => 12-OxoETE. 12(R)-HPETE <=> 12-OxoETE + H2O (R13044, EC 4.2.1.152). Catalysed by hydroperoxy icosatetraenoate dehydratase/isomerase: 103134921, 103134944.
Arachidonate => 20-HETE. Arachidonate + [Reduced NADPH---hemoprotein reductase] + Oxygen <=> 20-HETE + [Oxidized NADPH---hemoprotein reductase] + H2O (R07041, EC 1.14.14.80). Catalysed by long-chain fatty acid omega-monooxygenase: cyp2u1 (103143907).
Arachidonate => 19(S)-HETE. Arachidonate + [Reduced NADPH---hemoprotein reductase] + Oxygen <=> 19(S)-HETE + [Oxidized NADPH---hemoprotein reductase] + H2O (R07046, EC 1.14.14.1, 1.14.14.80). Catalysed by cytochrome P450 family 2 subfamily J: 103137021, 103137022, 103137164, 103137165; long-chain fatty acid omega-monooxygenase: cyp2u1.
Arachidonate => 14,15-EET. Arachidonate + Oxygen + NADPH + H+ <=> 14,15-EET + NADP+ + H2O (R07048, EC 1.14.14.1). Catalysed by cytochrome P450 family 2 subfamily J: 103137021, 103137022, 103137164, 103137165.
14,15-EET => 14,15-DHET. 14,15-EET + H2O <=> 14,15-DHET (R07108, EC 3.3.2.10). Catalysed by soluble epoxide hydrolase / lipid-phosphate phosphatase: ephx2 (103154111).
Arachidonate => 11,12-EET. Arachidonate + Oxygen + NADPH + H+ <=> 11,12-EET + NADP+ + H2O (R07050, EC 1.14.14.1). Catalysed by cytochrome P450 family 2 subfamily J: 103137021, 103137022, 103137164, 103137165.
11,12-EET => 11,12-DHET. 11,12-EET + H2O <=> 11,12-DHET (R07109, EC 3.3.2.10). Catalysed by soluble epoxide hydrolase / lipid-phosphate phosphatase: ephx2.
Arachidonate => 8,9-EET. Arachidonate + Oxygen + NADPH + H+ <=> 8,9-EET + NADP+ + H2O (R07051, EC 1.14.14.1). Catalysed by cytochrome P450 family 2 subfamily J: 103137021, 103137022, 103137164, 103137165.
8,9-EET => 8,9-DHET. 8,9-EET + H2O <=> 8,9-DHET (R07110, EC 3.3.2.10). Catalysed by soluble epoxide hydrolase / lipid-phosphate phosphatase: ephx2.
Arachidonate => 5,6-EET. Arachidonate + Oxygen + NADPH + H+ <=> 5,6-EET + NADP+ + H2O (R07052, EC 1.14.14.1). Catalysed by cytochrome P450 family 2 subfamily J: 103137021, 103137022, 103137164, 103137165.
5,6-EET => 5,6-DHET. 5,6-EET + H2O <=> 5,6-DHET (R07111, EC 3.3.2.10). Catalysed by soluble epoxide hydrolase / lipid-phosphate phosphatase: ephx2.
Arachidonate => 8(S)-HPETE. Arachidonate + Oxygen <=> 8(S)-HPETE (R07053, EC 1.13.11.-). Catalysed by arachidonate 15-lipoxygenase (second type) / 8-lipoxygenase (S-type): 103129739, 103136600, 103148488, 103148508, 103153212.
